Biosynthesis of unsaturated fatty acids - Caballeronia insecticola
KEGG pathway buo01040
Organism: Caballeronia insecticola (Prokaryotes > Bacteria > Betaproteobacteria > Caballeronia)
Derived from the reference map by orthology, which does not show that the pathway is active here.
Class: Metabolism > Lipid metabolism

[Reactions]
- Palmitoyl-CoA => Hexadecanoic acid. Palmitoyl-CoA + H2O <=> CoA + Hexadecanoic acid (R01274, EC 3.1.2.2, 3.1.2.-). Catalysed by acyl-CoA thioesterase I: tesA (BRPE64_ACDS13670); acyl-CoA thioesterase: BRPE64_ACDS03130.
- Stearoyl-CoA => Oleoyl-CoA. Stearoyl-CoA + 2 Ferrocytochrome b5 + Oxygen + 2 H+ <=> Oleoyl-CoA + 2 Ferricytochrome b5 + 2 H2O (R02222, EC 1.14.19.1). Catalysed by stearoyl-CoA desaturase (Delta-9 desaturase): BRPE64_ACDS05840.
- Palmitoyl-CoA => Palmitoleoyl-CoA. Palmitoyl-CoA + 2 Ferrocytochrome b5 + Oxygen + 2 H+ <=> Palmitoleoyl-CoA + 2 Ferricytochrome b5 + 2 H2O (R12173, EC 1.14.19.1). Catalysed by stearoyl-CoA desaturase (Delta-9 desaturase): BRPE64_ACDS05840.
